Polypeptide chain elongation in Pseudothermotoga hypogea DSM 11164 = NBRC 106472

Class: Protein biosynthesis. Proteins placed by automatic annotation (unreviewed entries).

Other members. Genes: efp (AJ81_08345, A0A0X1KS92)
